# Amino sugar and nucleotide sugar metabolism - Candidatus Liberibacter asiaticus psy62
KEGG pathway las00520
Organism: Candidatus Liberibacter asiaticus psy62 (Prokaryotes > Bacteria > Alphaproteobacteria > Liberibacter)
Genes are placed on KEGG's reference pathway by orthology. The organism may not use every step.
Class: Metabolism > Glycan biosynthesis and metabolism

UDP-MurNAc biosynthesis, Fru-6P => UDP-MurNAc (module M00995, complete in this genome):
(1) D-Fructose 6-phosphate => D-Glucosamine 6-phosphate. L-Glutamine + D-Fructose 6-phosphate <=> L-Glutamate + D-Glucosamine 6-phosphate (R00768, EC 2.6.1.16). Catalysed by glutamine---fructose-6-phosphate transaminase (isomerizing): glmS (CLIBASIA_04210).
(2) D-Glucosamine 6-phosphate <=> alpha-D-Glucosamine 1-phosphate. alpha-D-Glucosamine 1-phosphate <=> D-Glucosamine 6-phosphate (R02060, EC 5.4.2.10). Catalysed by phosphoglucosamine mutase: CLIBASIA_02155.
(3) alpha-D-Glucosamine 1-phosphate => N-Acetyl-alpha-D-glucosamine 1-phosphate. Acetyl-CoA + alpha-D-Glucosamine 1-phosphate <=> CoA + N-Acetyl-alpha-D-glucosamine 1-phosphate (R05332, EC 2.3.1.157). Catalysed by bifunctional UDP-N-acetylglucosamine pyrophosphorylase / glucosamine-1-phosphate N-acetyltransferase: glmU (CLIBASIA_04205).
(4) N-Acetyl-alpha-D-glucosamine 1-phosphate => UDP-N-acetyl-alpha-D-glucosamine. UTP + N-Acetyl-alpha-D-glucosamine 1-phosphate <=> Diphosphate + UDP-N-acetyl-alpha-D-glucosamine (R00416, EC 2.7.7.23). Catalysed by bifunctional UDP-N-acetylglucosamine pyrophosphorylase / glucosamine-1-phosphate N-acetyltransferase: glmU.
(5) UDP-N-acetyl-alpha-D-glucosamine => UDP-N-acetyl-3-(1-carboxyvinyl)-D-glucosamine. Phosphoenolpyruvate + UDP-N-acetyl-alpha-D-glucosamine <=> UDP-N-acetyl-3-(1-carboxyvinyl)-D-glucosamine + Orthophosphate (R00660, EC 2.5.1.7). Catalysed by UDP-N-acetylglucosamine 1-carboxyvinyltransferase: CLIBASIA_04130.
(6) UDP-N-acetyl-3-(1-carboxyvinyl)-D-glucosamine => UDP-N-acetylmuramate. UDP-N-acetylmuramate + NAD+ <=> UDP-N-acetyl-3-(1-carboxyvinyl)-D-glucosamine + NADH + H+ (R03191, EC 1.3.1.98). Catalysed by UDP-N-acetylmuramate dehydrogenase: murB (CLIBASIA_04985). Alternatively: UDP-N-acetylmuramate + NADP+ <=> UDP-N-acetyl-3-(1-carboxyvinyl)-D-glucosamine + NADPH + H+ (R03192, EC 1.3.1.98). Catalysed by UDP-N-acetylmuramate dehydrogenase: murB.

UDP-Glc biosynthesis, Glc => UDP-Glc (module M00549, complete in this genome):
(1) alpha-D-Glucose => alpha-D-Glucose 6-phosphate. ATP + alpha-D-Glucose <=> ADP + alpha-D-Glucose 6-phosphate (R01786, EC 2.7.1.2). Catalysed by glucokinase: glk (CLIBASIA_00825).
(2) alpha-D-Glucose 6-phosphate <=> D-Glucose 1-phosphate. D-Glucose 1-phosphate <=> alpha-D-Glucose 6-phosphate (R00959, EC 5.4.2.2). Catalysed by phosphoglucomutase: CLIBASIA_05045.
(3) D-Glucose 1-phosphate <=> UDP-glucose. UTP + D-Glucose 1-phosphate <=> Diphosphate + UDP-glucose (R00289, EC 2.7.7.9). Catalysed by UTP--glucose-1-phosphate uridylyltransferase: CLIBASIA_01250.

Further reactions:
- UDP-glucose <=> UDP-alpha-D-galactose (R00291, EC 5.1.3.2). Catalysed by UDP-glucose 4-epimerase: CLIBASIA_01065.
- D-Glucose 1-phosphate => dTDP-glucose. dTTP + D-Glucose 1-phosphate <=> Diphosphate + dTDP-glucose (R02328, EC 2.7.7.24). Catalysed by glucose-1-phosphate thymidylyltransferase: rfbA (CLIBASIA_04105).

Modules complete in this genome:
- UDP-Glc biosynthesis, Glc => UDP-Glc (M00549)
- UDP-GlcNAc biosynthesis, prokaryotes, Fru-6P => UDP-GlcNAc (M00909)
- UDP-MurNAc biosynthesis, Fru-6P => UDP-MurNAc (M00995)
